A KEGG organism pathway
Organism: Mesomycoplasma hyopneumoniae 232 (Prokaryotes > Bacteria > Mycoplasmatota > Mesomycoplasma)
Projected from a reference pathway through KEGG orthologs, so not all of it need apply to this organism.

## Reactions
* myo-Inositol => 2,4,6/3,5-Pentahydroxycyclohexanone. myo-Inositol + NAD+ <=> 2,4,6/3,5-Pentahydroxycyclohexanone + NADH + H+ (R01183, EC 1.1.1.18). Catalysed by myo-inositol 2-dehydrogenase / D-chiro-inositol 1-dehydrogenase: mhp144.
* D-Glucose => D-Glucose 6-phosphate. ATP + D-Glucose <=> ADP + D-Glucose 6-phosphate (R00299, EC 2.7.1.2). Catalysed by glucokinase: glcK (mhp515).

The pathway described above: Streptomycin biosynthesis - Mesomycoplasma hyopneumoniae 232
KEGG pathway mhy00521
Class: Metabolism > Biosynthesis of other secondary metabolites

Streptomycin is an aminocyclitol-aminoglycoside antibiotic produced by Streptomyces griseus. Streptomycin consists of aminocyclitol (streptidine), 6-deoxyhexose (streptose), and N-methyl-L-glucosamine moieties, which are formed by independent biosynthetic pathways. All of the moieties are derived from D-glucose. The streptidine moiety is synthesized via myo-inositol, which is then oxidized at C-1 and transaminated to give scyllo-inosamine. After phosphorylation, the compound is transamidinated by arginine. The same procedure is repeated at the C-3 position. The streptose moiety is made from D-glucose via a dTDP-glucose pathway. The exact biosynthetic route for the N-methyl-L-glucosamine moiety is unknown, though the biosynthetic gene cluster have been proposed.
